1,6-anhydro-N-acetylmuramate degradation in Pseudooceanicola lipolyticus

Class: Amino-sugar metabolism. Proteins placed by automatic annotation (unreviewed entries).

Member: anhydro-N-acetylmuramic acid kinase (EC 2.7.1.170). Genes: anmK (CVM52_13135, A0A2M8J0C4)
  1,6-anhydro-N-acetyl-beta-muramate + ATP + H2O = N-acetyl-D-muramate 6-phosphate + ADP + H(+) [RHEA:24952]
